L-valine biosynthesis in Novipirellula herctigrandis

Class: Amino-acid biosynthesis. Proteins placed by automatic annotation (unreviewed entries).

Sub-pathway: L-valine from pyruvate
Step 1 of 4: acetolactate synthase (EC 2.2.1.6). Genes: ilvG (CA13_42560, A0A5C5Z8D8), ilvH (CA13_46840, A0A5C5Z8R0)
  2 pyruvate + H(+) = (2S)-2-acetolactate + CO2 [RHEA:25249]
Step 2 of 4: ketol-acid reductoisomerase (NADP(+)) (EC 1.1.1.86); ketol-acid reductoisomerase [NAD(P)(+)] (EC 1.1.1.383). Genes: ilvC (CA13_46830, A0A5C5Z7P1)
  (2R)-2,3-dihydroxy-3-methylbutanoate + NADP(+) = (2S)-2-acetolactate + NADPH + H(+) [RHEA:22068]
  (2R,3R)-2,3-dihydroxy-3-methylpentanoate + NADP(+) = (S)-2-ethyl-2-hydroxy-3-oxobutanoate + NADPH + H(+) [RHEA:13493]
Step 3 of 4: dihydroxy-acid dehydratase (EC 4.2.1.9). Genes: ilvD_1 (CA13_46540, A0A5C5Z8N2)
  (2R)-2,3-dihydroxy-3-methylbutanoate = 3-methyl-2-oxobutanoate + H2O [RHEA:24809]
  (2R,3R)-2,3-dihydroxy-3-methylpentanoate = (S)-3-methyl-2-oxopentanoate + H2O [RHEA:27694]
Step 4 of 4: branched-chain-amino-acid transaminase (EC 2.6.1.42). Genes: ilvE (CA13_34810, A0A5C5Z4Q2)
  L-isoleucine + 2-oxoglutarate = (S)-3-methyl-2-oxopentanoate + L-glutamate [RHEA:24801]
  L-valine + 2-oxoglutarate = 3-methyl-2-oxobutanoate + L-glutamate [RHEA:24813]
  L-leucine + 2-oxoglutarate = 4-methyl-2-oxopentanoate + L-glutamate [RHEA:18321]
